One subsystem of Hypericibacter-adhaerens (paromita98/RECONSTRUCTION-OF-GENOME-SCALE-METABOLIC-MODEL), a genome-scale metabolic model of Hypericibacter adhaerens: 12 reactions and 2 genes.

reaction | equation | compartment | EC | gene rule | PMID
rxn03391 | S-Adenosyl-L-methionine + 2-Hexaprenyl-6-methoxy-1,4-benzoquinone → H+ + S-Adenosyl-homocysteine + 2-Hexaprenyl-3-methyl-6-methoxy-1,4-benzoquinone | cytosol | 2.1.1.201 | NZ_CP042582_1_5861525_5860770 | -
S-adenosyl-L-methionine:3-(all-trans-octaprenyl)benzene-1,2-diol 2-O-methyltransferase | S-Adenosyl-L-methionine + 2-Octaprenyl-6-hydroxyphenol ⇌ H+ + S-Adenosyl-homocysteine + 2-Octaprenyl-6-methoxyphenol | cytosol | 2.1.1.222 | NZ_CP042582_1_4710571_4711293 | -
S-adenosyl-L-methionine:2-nonaprenyl-3-methyl-5-hydroxy-6-methoxy-1,4-benzoquinone 3-O-methyltransferase | S-Adenosyl-L-methionine + 3-Demethylubiquinone-9 ⇌ S-Adenosyl-homocysteine + Ubiquinone-9 | cytosol | 2.1.1.64 | NZ_CP042582_1_4710571_4711293 | -
5-demethylubiquinone-8 methyltransferase | S-Adenosyl-L-methionine + 2-Octaprenyl-3-methyl-5-hydroxy-6-methoxy-1,4-benzoquinol ⇌ H+ + S-Adenosyl-homocysteine + Ubiquinol-8 | cytosol | 2.1.1.64 | NZ_CP042582_1_4710571_4711293 | -
3-demethylubiquinone-9 3-o-methyltransferase | S-Adenosyl-L-methionine + 2-Octaprenyl-3-methyl-5-hydroxy-6-methoxy-1,4-benzoquinone ⇌ H+ + S-Adenosyl-homocysteine + Ubiquinone-8 | cytosol | 2.1.1.64 | NZ_CP042582_1_4710571_4711293 | -
S-adenosyl-L-methionine:3-polyprenylcatechol 1-O-methyltransferase | S-Adenosyl-L-methionine + 3-Polyprenylcatechol ⇌ H+ + S-Adenosyl-homocysteine + 2-Polyprenyl-6-methoxyphenol | cytosol | 2.1.1.222 | NZ_CP042582_1_4710571_4711293 | -
R08781 | S-Adenosyl-L-methionine + 2-Polyprenyl-3-methyl-5-hydroxy-6-methoxy-1,4-benzoquinone ⇌ H+ + S-Adenosyl-homocysteine + Q | cytosol | 2.1.1.64 | NZ_CP042582_1_4710571_4711293 | -
rxn03397_c0 | S-Adenosyl-L-methionine + 2-Octaprenyl-6-methoxy-1,4-benzoquinone → H+ + S-Adenosyl-homocysteine + 2-Octaprenyl-3-methyl-6-methoxy-1,4-benzoquinone | cytosol | 2.1.1.201 | NZ_CP042582_1_5861525_5860770 | -
rxn03894 | 4-Hydroxybenzoate + all-trans-Hexaprenyl diphosphate → PPi + H+ + 3-Hexaprenyl-4-hydroxybenzoate | cytosol | 2.5.1.39 | - | -
solanesyl-diphosphate:4-hydroxybenzoate nonaprenyltransferase | 4-Hydroxybenzoate + Solanesyl diphosphate → PPi + H+ + Nonaprenyl-4-hydroxybenzoate | cytosol | 2.5.1.39 | - | -
2-Octaprenyl-6-methoxy-benzoquinol methylase | S-Adenosyl-L-methionine + 2-Octaprenyl-6-methoxy-1,4-benzoquinol → H+ + S-Adenosyl-homocysteine + 2-Octaprenyl3-methyl-6-methoxy- 1,4-benzoquinol | cytosol | 2.1.1.201 | NZ_CP042582_1_5861525_5860770 | -
R08774 | S-Adenosyl-L-methionine + 2-Polyprenyl-6-methoxy-1,4-benzoquinone → H+ + S-Adenosyl-homocysteine + 2-Polyprenyl-3-methyl-6-methoxy-1,4-benzoquinone | cytosol | 2.1.1.201 | NZ_CP042582_1_5861525_5860770 | -

Subsystem: ubiquinol-7 biosynthesis (prokaryotic)